Beta-carotene biosynthesis in Thecamonas trahens ATCC 50062

Class: Carotenoid biosynthesis. Proteins placed by automatic annotation (unreviewed entries).

Member: lycopene beta-cyclase (EC 5.5.1.19). Genes: AMSG_01472 (A0A0L0DT58)
  all-trans-lycopene = gamma-carotene [RHEA:32219]
  gamma-carotene = all-trans-beta-carotene [RHEA:32239]
